Chlorophyll degradation in Scytalidium lignicola

Class: Porphyrin-containing compound metabolism. Proteins placed by automatic annotation (unreviewed entries).

Other members. Genes: B7463_g10621 (A0A3E2GY84)
